MapMan bin: Protein homeostasis > proteolysis > cysteine-type peptidase activities > C2-class calcium-activated protease (Phytocalpain)
Species: Chenopodium quinoa
Database: MapMan bin assignment (PLAZA 5.0)
Identifier: 19.4.1.2
Parent bin: Protein homeostasis > proteolysis > cysteine-type peptidase activities

Genes assigned to this bin (2):
- AUR62019163
- AUR62040903
